A KEGG organism pathway
Organism: Nostoc punctiforme (Prokaryotes > Bacteria > Cyanobacteriota > Nostoc)
Genes are placed on KEGG's reference pathway by orthology. The organism may not use every step.

[Reactions]
* Trinitrotoluene => 4-Hydroxylamino-2,6-dinitrotoluene. Trinitrotoluene + 2 NADPH + 2 H+ <=> 4-Hydroxylamino-2,6-dinitrotoluene + 2 NADP+ + H2O (R08014, EC 1.-.-.-). Catalysed by N-ethylmaleimide reductase: Npun_F6251, Npun_R2194.
* 2,4-Diamino-6-nitrotoluene <=> 2,4-Diamino-6-hydroxylaminotoluene (R08034, EC 1.12.99.6). Catalysed by uptake hydrogenase small subunit: Npun_F0368; uptake hydrogenase large subunit: Npun_F0369.
* Trinitrotoluene => 4-Hydroxylamino-2,6-dinitrotoluene. Trinitrotoluene + 2 NADH + 2 H+ <=> 4-Hydroxylamino-2,6-dinitrotoluene + 2 NAD+ + H2O (R08017, EC 1.-.-.-). Catalysed by N-ethylmaleimide reductase: Npun_F6251, Npun_R2194.
* Trinitrotoluene => 2-Hydroxylamino-4,6-dinitrotoluene. Trinitrotoluene + 2 NADH + 2 H+ <=> 2-Hydroxylamino-4,6-dinitrotoluene + 2 NAD+ + H2O (R08042, EC 1.-.-.-). Catalysed by N-ethylmaleimide reductase: Npun_F6251, Npun_R2194.

The pathway described above: Nitrotoluene degradation - Nostoc punctiforme
KEGG pathway npu00633
Class: Metabolism > Xenobiotics biodegradation and metabolism
